MapMan bin: Protein biosynthesis > ribosome biogenesis > large ribosomal subunit (LSU) > LSU proteome > component RPL23
Species: Dioscorea dumetorum
Database: MapMan bin assignment (PLAZA 5.0)
Identifier: 17.1.2.1.23
Parent bin: Protein biosynthesis > ribosome biogenesis > large ribosomal subunit (LSU) > LSU proteome

Genes assigned to this bin (5):
DDU088G0064, DDU091G0001, DDU094G0006, DDU430G0060, DDU689G0344
